# Terpenoid backbone biosynthesis - Peterkaempfera podocarpi
KEGG pathway ppod00900
Organism: Peterkaempfera podocarpi (Prokaryotes > Bacteria > Actinomycetota > Peterkaempfera)
Projected from a reference pathway through KEGG orthologs, so not all of it need apply to this organism.
Only part of this genome's gene assignments is listed here.
Class: Metabolism > Metabolism of terpenoids and polyketides

C5 isoprenoid biosynthesis, non-mevalonate pathway (module M00096, complete in this genome):
1) D-Glyceraldehyde 3-phosphate + Pyruvate <=> 1-Deoxy-D-xylulose 5-phosphate. Pyruvate + D-Glyceraldehyde 3-phosphate <=> 1-Deoxy-D-xylulose 5-phosphate + CO2 (R05636, EC 2.2.1.7). Catalysed by 1-deoxy-D-xylulose-5-phosphate synthase: dxs (AB0761_30540).
2) 1-Deoxy-D-xylulose 5-phosphate => 2-C-Methyl-D-erythritol 4-phosphate. 2-C-Methyl-D-erythritol 4-phosphate + NADP+ <=> 1-Deoxy-D-xylulose 5-phosphate + NADPH + H+ (R05688, EC 1.1.1.267). Catalysed by 1-deoxy-D-xylulose-5-phosphate reductoisomerase: dxr (AB0761_13175).
3) 2-C-Methyl-D-erythritol 4-phosphate => 4-(Cytidine 5'-diphospho)-2-C-methyl-D-erythritol. Reaction R05633.
4) 4-(Cytidine 5'-diphospho)-2-C-methyl-D-erythritol => 2-Phospho-4-(cytidine 5'-diphospho)-2-C-methyl-D-erythritol. Reaction R05634.
5) 2-Phospho-4-(cytidine 5'-diphospho)-2-C-methyl-D-erythritol => 2-C-Methyl-D-erythritol 2,4-cyclodiphosphate. 2-Phospho-4-(cytidine 5'-diphospho)-2-C-methyl-D-erythritol <=> 2-C-Methyl-D-erythritol 2,4-cyclodiphosphate + CMP (R05637, EC 4.6.1.12). Catalysed by 2-C-methyl-D-erythritol 2,4-cyclodiphosphate synthase: ispF (AB0761_21015).
6) 2-C-Methyl-D-erythritol 2,4-cyclodiphosphate => 1-Hydroxy-2-methyl-2-butenyl 4-diphosphate. 2-C-Methyl-D-erythritol 2,4-cyclodiphosphate + 2 Reduced ferredoxin <=> 1-Hydroxy-2-methyl-2-butenyl 4-diphosphate + H2O + 2 Oxidized ferredoxin (R08689, EC 1.17.7.1). Catalysed by (E)-4-hydroxy-3-methylbut-2-enyl-diphosphate synthase: ispG (AB0761_13165), ispG (AB0761_30535). Alternatively: 1-Hydroxy-2-methyl-2-butenyl 4-diphosphate + H2O + Oxidized flavodoxin <=> 2-C-Methyl-D-erythritol 2,4-cyclodiphosphate + Reduced flavodoxin (R10859, EC 1.17.7.3). Catalysed by (E)-4-hydroxy-3-methylbut-2-enyl-diphosphate synthase: ispG.
7) 1-Hydroxy-2-methyl-2-butenyl 4-diphosphate => Isopentenyl diphosphate. Reaction R05884.
8) Isopentenyl diphosphate <=> Dimethylallyl diphosphate (R01123, EC 5.3.3.2). Catalysed by isopentenyl-diphosphate Delta-isomerase: idi (AB0761_30460).

Further reactions:
  Acetyl-CoA <=> Acetoacetyl-CoA. 2 Acetyl-CoA <=> CoA + Acetoacetyl-CoA (R00238, EC 2.3.1.9). Catalysed by acetyl-CoA C-acetyltransferase: AB0761_15915.
  trans,trans-Farnesyl diphosphate => di-trans,poly-cis-Undecaprenyl diphosphate. trans,trans-Farnesyl diphosphate + 8 Isopentenyl diphosphate <=> di-trans,poly-cis-Undecaprenyl diphosphate + 8 Diphosphate (R06447, EC 2.5.1.31). Catalysed by undecaprenyl diphosphate synthase: AB0761_25750.

Modules complete in this genome:
  C5 isoprenoid biosynthesis, non-mevalonate pathway (M00096)
